A KEGG organism pathway
Organism: Streptococcus ilei I-P16 (Prokaryotes > Bacteria > Bacilli > Streptococcus)
Derived from the reference map by orthology, which does not show that the pathway is active here.

[Reactions]
4-Methylcatechol => 2-Hydroxy-5-methyl-cis,cis-muconic semialdehyde. 4-Methylcatechol + Oxygen <=> 2-Hydroxy-5-methyl-cis,cis-muconic semialdehyde (R05295, EC 1.13.11.2). Catalysed by catechol 2,3-dioxygenase: N597_05860.
2-Hydroxy-5-methyl-cis,cis-muconate <=> 2-Oxo-5-methyl-cis-muconate (R05389, EC 5.3.2.6). Catalysed by 4-oxalocrotonate tautomerase: N597_04335.
2,3-Dihydroxytoluene => 2-Hydroxy-6-keto-2,4-heptadienoate. 2,3-Dihydroxytoluene + Oxygen <=> 2-Hydroxy-6-keto-2,4-heptadienoate (R04089, EC 1.13.11.2). Catalysed by catechol 2,3-dioxygenase: N597_05860.

[Compounds on the reference map, across all species]
Pyruvate; Acetyl-CoA; Acetaldehyde; Propanoyl-CoA; Propanal; 2-Hydroxy-2,4-pentadienoate; Toluate; 2,3-Dihydroxytoluene; 4-Hydroxy-2-oxopentanoate; 2-Hydroxy-6-keto-2,4-heptadienoate; p-Cymene; p-Cumic alcohol; 4-Isopropylbenzaldehyde; p-Cumate; cis-2,3-Dihydroxy-2,3-dihydro-p-cumate; 2,3-Dihydroxy-p-cumate; 2-Hydroxy-3-carboxy-6-oxo-7-methylocta-2,4-dienoate; 2-Hydroxy-6-oxo-7-methylocta-2,4-dienoate; 1,6-Dihydroxy-5-methylcyclohexa-2,4-dienecarboxylate; cis-1,2-Dihydroxy-4-methylcyclohexa-3,5-diene-1-carboxylate; 4-Methylcatechol; 1,2-Dihydroxy-6-methylcyclohexa-3,5-dienecarboxylate; p-Xylene; 4-Methylbenzyl alcohol; p-Tolualdehyde; 2-Hydroxy-5-methyl-cis,cis-muconic semialdehyde; 4-Hydroxy-2-oxohexanoic acid; m-Xylene; 3-Methylbenzaldehyde; m-Methylbenzoate; o-Xylene; 2-Methylbenzyl alcohol; 2-Methylbenzaldehyde; o-Toluate; 3-Methylbenzyl alcohol; 2-Hydroxy-5-methyl-cis,cis-muconate; 2-Oxo-5-methyl-cis-muconate; 2-Hydroxy-cis-hex-2,4-dienoate

This pathway is Xylene degradation - Streptococcus ilei I-P16.
KEGG pathway sip00622
Class: Metabolism > Xenobiotics biodegradation and metabolism

[Related pathways]
Glycolysis / Gluconeogenesis; Citrate cycle (TCA cycle); Propanoate metabolism
